protein > degradation > AAA type
Chlamydomonas reinhardtii, MapMan bin assignment (MapMan 3, JGI v5.5)

Identifier: 29.5.9
Parent bin: protein > degradation

Genes assigned to this bin (5):
- CHLRE_16g650151v5 (uncharacterized protein)
- CHLRE_12g488400v5 (uncharacterized protein)
- CHLRE_02g117150v5 (uncharacterized protein)
- CHLRE_01g022000v5 (uncharacterized protein)
- CHLRE_16g686950v5 (uncharacterized protein)
